Organism: Chengkuizengella marina. Proteins placed by automatic annotation (unreviewed entries).

Sub-pathway: N-formimidoyl-L-glutamate from L-histidine
Step 1 of 3: histidine ammonia-lyase (EC 4.3.1.3). Genes: hutH (ERL59_09875, A0A6N9Q3A7)
  L-histidine = trans-urocanate + NH4(+) [RHEA:21232]
Step 2 of 3: urocanate hydratase (EC 4.2.1.49). Genes: hutU (ERL59_09895, A0A6N9Q3B1)
  4-imidazolone-5-propanoate = trans-urocanate + H2O [RHEA:13101]
Step 3 of 3: imidazolonepropionase (EC 3.5.2.7). Genes: hutI (ERL59_09890, A0A6N9Q379)
  4-imidazolone-5-propanoate + H2O = N-formimidoyl-L-glutamate [RHEA:23660]

Pathway: L-histidine degradation into L-glutamate (amino-acid degradation) in Chengkuizengella marina.
